# Cucsa.232520 targets

Organism: Cucumis sativus
Source: PlantRegMap
Method: promoter scan with the factor's binding motif, no further support

Genes with the motif in their promoter (579):
Cucsa.119600, Cucsa.120790, Cucsa.332000, Cucsa.162720, Cucsa.302490, Cucsa.065680, Cucsa.283080, Cucsa.137730, Cucsa.151920, Cucsa.356140, Cucsa.255560, Cucsa.032910, Cucsa.319410, Cucsa.337730, Cucsa.302910, Cucsa.232090, Cucsa.320180, Cucsa.289160, Cucsa.178650, Cucsa.132850, Cucsa.342620, Cucsa.087700, Cucsa.157470, Cucsa.197320, Cucsa.098330,
Cucsa.157150, Cucsa.059780, Cucsa.258140, Cucsa.192280, Cucsa.127960, Cucsa.363700, Cucsa.132680, Cucsa.177100, Cucsa.282110, Cucsa.080550, Cucsa.381290, Cucsa.339350, Cucsa.132770, Cucsa.099860, Cucsa.256200, Cucsa.337000, Cucsa.241410, Cucsa.165600, Cucsa.044650, Cucsa.377820, Cucsa.090290, Cucsa.275670, Cucsa.105260, Cucsa.312870, Cucsa.101860,
Cucsa.085800, Cucsa.299580, Cucsa.302900, Cucsa.286110, Cucsa.033610, Cucsa.038560, Cucsa.091100, Cucsa.126630, Cucsa.240490, Cucsa.161280, Cucsa.149760, Cucsa.255320, Cucsa.054600, Cucsa.124960, Cucsa.105650, Cucsa.048970, Cucsa.147070, Cucsa.060000, Cucsa.307090, Cucsa.125490, Cucsa.090670, Cucsa.256010, Cucsa.242360, Cucsa.103430, Cucsa.094270,
Cucsa.257080, Cucsa.382040, Cucsa.263500, Cucsa.096700, Cucsa.251500, Cucsa.362880, Cucsa.049050, Cucsa.185130, Cucsa.237050, Cucsa.378880, Cucsa.088000, Cucsa.232070, Cucsa.285790, Cucsa.363250, Cucsa.253200, Cucsa.078900, Cucsa.078460, Cucsa.241920, Cucsa.259870, Cucsa.129200, Cucsa.362890, Cucsa.213340, Cucsa.291590, Cucsa.087460, Cucsa.248300,
Cucsa.176000, Cucsa.325940, Cucsa.046570, Cucsa.058540, Cucsa.089410, Cucsa.113640, Cucsa.038850, Cucsa.074280, Cucsa.337610, Cucsa.379870, Cucsa.143900, Cucsa.132790, Cucsa.148770, Cucsa.245560, Cucsa.318570, Cucsa.184680, Cucsa.077970, Cucsa.364920, Cucsa.100990, Cucsa.051640, Cucsa.316060, Cucsa.339960, Cucsa.106570, Cucsa.285610, Cucsa.355940,
Cucsa.193430, Cucsa.042750, Cucsa.205410, Cucsa.165740, Cucsa.157200, Cucsa.362450, Cucsa.085190, Cucsa.350870, Cucsa.160430, Cucsa.132860, Cucsa.096000, Cucsa.046520, Cucsa.175260, Cucsa.010790, Cucsa.205690, Cucsa.075480, Cucsa.047480, Cucsa.213660, Cucsa.349920, Cucsa.166960, Cucsa.012110, Cucsa.150240, Cucsa.087650, Cucsa.252540, Cucsa.044670,
Cucsa.109610, Cucsa.083110, Cucsa.260070, Cucsa.357430, Cucsa.023720, Cucsa.356760, Cucsa.147730, Cucsa.362870, Cucsa.117740, Cucsa.194080, Cucsa.328020, Cucsa.292550, Cucsa.142230, Cucsa.196950, Cucsa.167170, Cucsa.370540, Cucsa.046020, Cucsa.166380, Cucsa.259220, Cucsa.179720, Cucsa.172350, Cucsa.322290, Cucsa.162820, Cucsa.116680, Cucsa.300010,
Cucsa.126680, Cucsa.097890, Cucsa.075550, Cucsa.067550, Cucsa.178820, Cucsa.377830, Cucsa.131960, Cucsa.355700, Cucsa.066230, Cucsa.143280, Cucsa.158470, Cucsa.102270, Cucsa.067070, Cucsa.265850, Cucsa.367160, Cucsa.334870, Cucsa.264990, Cucsa.367240, Cucsa.185250, Cucsa.276320, Cucsa.352160, Cucsa.100940, Cucsa.065920, Cucsa.168600, Cucsa.245450,
Cucsa.312040, Cucsa.330610, Cucsa.101940, Cucsa.044260, Cucsa.306010, Cucsa.202030, Cucsa.359170, Cucsa.092470, Cucsa.245760, Cucsa.034810, Cucsa.205060, Cucsa.257160, Cucsa.075960, Cucsa.102130, Cucsa.136040, Cucsa.103350, Cucsa.237830, Cucsa.032150, Cucsa.116290, Cucsa.135630, Cucsa.160220, Cucsa.239610, Cucsa.237790, Cucsa.348950, Cucsa.303060,
Cucsa.087490, Cucsa.046310, Cucsa.353850, Cucsa.252560, Cucsa.260200, Cucsa.310770, Cucsa.157780, Cucsa.023700, Cucsa.130490, Cucsa.253380, Cucsa.213810, Cucsa.175340, Cucsa.306020, Cucsa.283220, Cucsa.165640, Cucsa.238450, Cucsa.112420, Cucsa.301750, Cucsa.133310, Cucsa.151830, Cucsa.159970, Cucsa.201370, Cucsa.181980, Cucsa.005320, Cucsa.047080,
Cucsa.260150, Cucsa.042710, Cucsa.004170, Cucsa.178940, Cucsa.303210, Cucsa.178560, Cucsa.163100, Cucsa.360080, Cucsa.257070, Cucsa.120180, Cucsa.219740, Cucsa.261770, Cucsa.235560, Cucsa.141900, Cucsa.364720, Cucsa.280120, Cucsa.311860, Cucsa.164370, Cucsa.317130, Cucsa.360720, Cucsa.368420, Cucsa.175830, Cucsa.089400, Cucsa.116770, Cucsa.158730,
Cucsa.318900, Cucsa.181040, Cucsa.120930, Cucsa.255230, Cucsa.284680, Cucsa.274650, Cucsa.360880, Cucsa.251100, Cucsa.399180, Cucsa.172100, Cucsa.034510, Cucsa.255500, Cucsa.252860, Cucsa.059980, Cucsa.328110, Cucsa.343120, Cucsa.362610, Cucsa.253890, Cucsa.114370, Cucsa.148580, Cucsa.198750, Cucsa.185720, Cucsa.167180, Cucsa.056240, Cucsa.128250,
Cucsa.132650, Cucsa.009360, Cucsa.066170, Cucsa.308920, Cucsa.104830, Cucsa.362420, Cucsa.303950, Cucsa.360340, Cucsa.198390, Cucsa.172330, Cucsa.139150, Cucsa.392110, Cucsa.078770, Cucsa.198630, Cucsa.271500, Cucsa.196850, Cucsa.340620, Cucsa.362410, Cucsa.310400, Cucsa.234260, Cucsa.104320, Cucsa.091470, Cucsa.312050, Cucsa.031630, Cucsa.185610,
Cucsa.017290, Cucsa.188390, Cucsa.306630, Cucsa.378490, Cucsa.100110, Cucsa.088100, Cucsa.042670, Cucsa.253870, Cucsa.006190, Cucsa.313250, Cucsa.237550, Cucsa.234280, Cucsa.341480, Cucsa.378620, Cucsa.252140, Cucsa.272220, Cucsa.141780, Cucsa.094730, Cucsa.041520, Cucsa.285320, Cucsa.150220, Cucsa.098260, Cucsa.088630, Cucsa.108860, Cucsa.075490,
Cucsa.313880, Cucsa.365210, Cucsa.232320, Cucsa.031750, Cucsa.162170, Cucsa.241650, Cucsa.099320, Cucsa.122710, Cucsa.166020, Cucsa.049540, Cucsa.350800, Cucsa.109330, Cucsa.330530, Cucsa.359110, Cucsa.378790, Cucsa.139360, Cucsa.397670, Cucsa.089730, Cucsa.232560, Cucsa.353310, Cucsa.165250, Cucsa.108190, Cucsa.058940, Cucsa.241330, Cucsa.340250,
Cucsa.159140, Cucsa.232770, Cucsa.256580, Cucsa.379920, Cucsa.075740, Cucsa.047200, Cucsa.130540, Cucsa.311370, Cucsa.065430, Cucsa.337230, Cucsa.083310, Cucsa.283580, Cucsa.362940, Cucsa.109660, Cucsa.077950, Cucsa.237650, Cucsa.367230, Cucsa.103230, Cucsa.328080, Cucsa.251640, Cucsa.051610, Cucsa.322610, Cucsa.237430, Cucsa.167260, Cucsa.237920,
Cucsa.176570, Cucsa.281540, Cucsa.089210, Cucsa.092180, Cucsa.242740, Cucsa.323050, Cucsa.205190, Cucsa.158370, Cucsa.359520, Cucsa.341270, Cucsa.307180, Cucsa.283790, Cucsa.078960, Cucsa.185160, Cucsa.257480, Cucsa.129190, Cucsa.254840, Cucsa.133150, Cucsa.298420, Cucsa.271630, Cucsa.078380, Cucsa.143020, Cucsa.101880, Cucsa.212720, Cucsa.031330,
Cucsa.339160, Cucsa.271140, Cucsa.196310, Cucsa.198510, Cucsa.349280, Cucsa.310420, Cucsa.213610, Cucsa.051320, Cucsa.091190, Cucsa.095350, Cucsa.212740, Cucsa.185890, Cucsa.198280, Cucsa.273150, Cucsa.350660, Cucsa.085980, Cucsa.177170, Cucsa.399980, Cucsa.178110, Cucsa.307860, Cucsa.253240, Cucsa.172260, Cucsa.047920, Cucsa.122910, Cucsa.280790,
Cucsa.197870, Cucsa.159010, Cucsa.165580, Cucsa.043240, Cucsa.354560, Cucsa.289010, Cucsa.256690, Cucsa.301780, Cucsa.158350, Cucsa.201890, Cucsa.162030, Cucsa.325790, Cucsa.359290, Cucsa.264020, Cucsa.244540, Cucsa.387720, Cucsa.125550, Cucsa.078480, Cucsa.126240, Cucsa.373330, Cucsa.136710, Cucsa.381800, Cucsa.349760, Cucsa.206810, Cucsa.090310,
Cucsa.034440, Cucsa.044680, Cucsa.164900, Cucsa.263980, Cucsa.226270, Cucsa.098490, Cucsa.001330, Cucsa.119980, Cucsa.277660, Cucsa.044170, Cucsa.311800, Cucsa.004460, Cucsa.084470, Cucsa.310910, Cucsa.280260, Cucsa.151850, Cucsa.235520, Cucsa.232420, Cucsa.261730, Cucsa.218050, Cucsa.210580, Cucsa.113660, Cucsa.321240, Cucsa.303680, Cucsa.370580,
Cucsa.150230, Cucsa.095210, Cucsa.204910, Cucsa.153160, Cucsa.075440, Cucsa.334230, Cucsa.366600, Cucsa.302530, Cucsa.138720, Cucsa.162980, Cucsa.329460, Cucsa.362840, Cucsa.374150, Cucsa.105250, Cucsa.173520, Cucsa.365380, Cucsa.286010, Cucsa.283490, Cucsa.304270, Cucsa.259520, Cucsa.218110, Cucsa.216730, Cucsa.123450, Cucsa.081320, Cucsa.339030,
Cucsa.301840, Cucsa.365120, Cucsa.129080, Cucsa.181800, Cucsa.096890, Cucsa.201470, Cucsa.258050, Cucsa.238230, Cucsa.095410, Cucsa.207380, Cucsa.337880, Cucsa.178660, Cucsa.323110, Cucsa.378890, Cucsa.077930, Cucsa.180150, Cucsa.169180, Cucsa.232140, Cucsa.107290, Cucsa.148350, Cucsa.367180, Cucsa.184810, Cucsa.123150, Cucsa.207410, Cucsa.136730,
Cucsa.119110, Cucsa.020130, Cucsa.216130, Cucsa.288630, Cucsa.248380, Cucsa.364390, Cucsa.253920, Cucsa.121180, Cucsa.097380, Cucsa.012170, Cucsa.341930, Cucsa.004450, Cucsa.368440, Cucsa.362650, Cucsa.062020, Cucsa.178900, Cucsa.394090, Cucsa.129770, Cucsa.147920, Cucsa.387780, Cucsa.159730, Cucsa.289070, Cucsa.280320, Cucsa.240720, Cucsa.132490,
Cucsa.164910, Cucsa.126590, Cucsa.303550, Cucsa.133260
